Organism: Phytopseudomonas argentinensis. Proteins placed by automatic annotation (unreviewed entries).

Sub-pathway: CoA from (R)-pantothenate
Step 1 of 5: pantothenate kinase (EC 2.7.1.33). Genes: coaX (SAMN05216602_4778, A0A1I3QIL2)
  (R)-pantothenate + ATP = (R)-4'-phosphopantothenate + ADP + H(+) [RHEA:16373]
Step 3 of 5: phosphopantothenoylcysteine decarboxylase (EC 4.1.1.36); phosphopantothenate--cysteine ligase (CTP) (EC 6.3.2.5). Genes: coaBC (SAMN05216602_3218, A0A1I3M3U0)
  N-[(R)-4-phosphopantothenoyl]-L-cysteine + H(+) = (R)-4'-phosphopantetheine + CO2 [RHEA:16793]
  (R)-4'-phosphopantothenate + L-cysteine + CTP = N-[(R)-4-phosphopantothenoyl]-L-cysteine + CMP + diphosphate + H(+) [RHEA:19397]
Step 4 of 5: pantetheine-phosphate adenylyltransferase (EC 2.7.7.3). Genes: coaD (SAMN05216602_3562, A0A1I3MM92)
  (R)-4'-phosphopantetheine + ATP + H(+) = 3'-dephospho-CoA + diphosphate [RHEA:19801]
Step 5 of 5: dephospho-CoA kinase (EC 2.7.1.24). Genes: coaE (SAMN05216602_1292, A0A1I3HZN8)
  3'-dephospho-CoA + ATP = ADP + CoA + H(+) [RHEA:18245]

Pathway: coenzyme A biosynthesis (cofactor biosynthesis) in Phytopseudomonas argentinensis.
